MapMan bin: Protein homeostasis > proteolysis > serine-type peptidase activities > chloroplast Clp-type protease complex > adaptor component ClpS
Species: Setaria italica
Database: MapMan bin assignment (PLAZA 5.0)
Identifier: 19.4.2.9.6
Parent bin: Protein homeostasis > proteolysis > serine-type peptidase activities > chloroplast Clp-type protease complex

Genes assigned to this bin (1):
- Seita.6G157200
